UDP-N-acetyl-alpha-D-glucosamine biosynthesis in Amphiprion percula

Class: Nucleotide-sugar biosynthesis. Proteins placed by automatic annotation (unreviewed entries).

Sub-pathway: N-acetyl-alpha-D-glucosamine 1-phosphate from alpha-D-glucosamine 6-phosphate (route I)
Step 1 of 2: glucosamine-phosphate N-acetyltransferase (EC 2.3.1.4). Genes: ENSAPEG00000002358.1 (A0A3P8RUF5)
  D-glucosamine 6-phosphate + acetyl-CoA = N-acetyl-D-glucosamine 6-phosphate + CoA + H(+) [RHEA:10292]
Step 2 of 2: phosphoacetylglucosamine mutase (EC 5.4.2.3). Genes: ENSAPEG00000006440.1 (A0A3P8S9P0)
  N-acetyl-alpha-D-glucosamine 1-phosphate = N-acetyl-D-glucosamine 6-phosphate [RHEA:23804]

Sub-pathway: alpha-D-glucosamine 6-phosphate from D-fructose 6-phosphate
Step 1 of 1: glutamine--fructose-6-phosphate transaminase (isomerizing) (EC 2.6.1.16). Genes: ENSAPEG00000014907.1 (A0A3P8T940), ENSAPEG00000017104.1 (A0A3P8THC6)
  D-fructose 6-phosphate + L-glutamine = D-glucosamine 6-phosphate + L-glutamate [RHEA:13237]
